# Nf2
Organism: Rattus norvegicus (translated from human by orthology)
Evidence: text mining, prediction, high-throughput screens or automatic expansion of pathway diagrams; not curated as such by hand
Identifier: Q63648
Protein name: Merlin (Fragment)

Text-mined or predicted regulation:
- Phosphorylation at Ser9 by Nf2 [REACH; PMID 33495197]
- Phosphorylation at Ser514 by A0A0G2K2H2 [REACH, Sparser; PMID 11782491, 15378014, 18361411, 22750751, 26549232]; A0A8I5Y5L2 [REACH; PMID 22567403, 23267122, 27958595]; Nf2 [REACH; PMID 19351837]; A6KSF8 [REACH; PMID 25893302]; Erbb2 [REACH; PMID 25893302]; Mcf2 [REACH; PMID 11943472]; Gh1 [REACH; PMID 28586101]; Nrg1 [Sparser; PMID 25893302]; A0A8I5ZXM5 [Sparser]